cholesterol biosynthesis (plants, early side-chain reductase)

Organism: Rosa multiflora
Source: RmultifloraCyc enzyme list, placed on PMN pathways by enzyme name (computationally predicted pathway/genome database)

Reactions in order:
1. cycloartenol + NADPH + H+ => 24(25)-dihydrocycloartenol + NADP+ (EC 1.3.1.72; RXN-4282)
   no enzyme is linked to this step in the database
2. 24(25)-dihydrocycloartenol + 6 ferrocytochrome b5 + 3 dioxygen + 5 H+ => (3β,9β)-4α-demethyl-4α-carboxy-9,19-cyclolanost-3-ol + 6 ferricytochrome b5 + 4 H2O (EC 1.14.18.9; RXN-20433)
   no enzyme is linked to this step in the database
3. (3β,9β)-4α-demethyl-4α-carboxy-9,19-cyclolanost-3-ol + NAD+ => 31-norcycloartanone + NADH + CO2 (EC 1.1.1.418; RXN-20434)
   no enzyme is linked to this step in the database
4. 31-norcycloartanone + NADPH + H+ => 31-norcycloartanol + NADP+ (EC 1.1.1.270; RXN-20435)
   no enzyme is linked to this step in the database
5. 31-norcycloartanol => 4α,14α-dimethyl-cholesta-8-enol (EC 5.5.1.9; RXN-20436)
   no enzyme is linked to this step in the database
6. 4α,14α-dimethyl-cholesta-8-enol + 3 dioxygen + 3 reduced [NADPH-hemoprotein reductase] => 4α-methyl-cholesta-8,14-dienol + formate + 4 H2O + 3 oxidized [NADPH-hemoprotein reductase] + H+ (EC 1.14.14.154; RXN-20438)
   no enzyme is linked to this step in the database
7. 4α-methyl-cholesta-8,14-dienol + NADPH + H+ => 4α-methyl-cholesta-8-enol + NADP+ (EC 1.3.1.70; RXN-20439)
   no enzyme is linked to this step in the database
8. 4α-methyl-cholesta-8-enol <=> 4α-methyl-5α-cholest-7-en-3β-ol (EC 5.3.3.5; RXN-4286)
   no enzyme is linked to this step in the database
9. 4α-methyl-5α-cholest-7-en-3β-ol + 6 ferrocytochrome b5 + 3 dioxygen + 5 H+ => 4α-carboxy-5α-cholest-7-en-3β-ol + 6 ferricytochrome b5 + 4 H2O (EC 1.14.18.M9; RXN-20440)
   no enzyme is linked to this step in the database
10. 4α-carboxy-5α-cholest-7-en-3β-ol + NAD+ => lathosterone + NADH + CO2 (EC 1.1.1.418; RXN-20441)
   no enzyme is linked to this step in the database
11. lathosterone + NADPH + H+ => lathosterol + NADP+ (EC 1.1.1.270; RXN-20442)
   no enzyme is linked to this step in the database
12. lathosterol + 2 ferrocytochrome b5 + dioxygen + 2 H+ => 7-dehydrocholesterol + 2 ferricytochrome b5 + 2 H2O (EC 1.14.19.20; 1.14.21.6-RXN)
   no enzyme is linked to this step in the database
13. 7-dehydrocholesterol + NADPH + H+ => cholesterol + NADP+ (EC 1.3.1.21; RXN66-323)
   enzyme: 7-dehydrocholesterol reductase, encoded by RMU_SC0006867.1_G000021

Genes (1): RMU_SC0006867.1_G000021

Identifier: PWY18C3-1
Pathway class: Sterol Biosynthesis
Linked pathways: cycloartenol -> cycloartenol biosynthesis; cholesterol -> solasodine and soladulcidine biosynthesis
Expected taxonomic range: Viridiplantae
Expected taxonomic range: Viridiplantae
References: PMID 4207200, 10852933, 25556315, 11393511, 20935049, 11125077, 11519011, 12692338, 12226510, 23717318, 17157337, 16298403, 23788733, 22180624, 17090106, 23473422, 21902244, 26671544, 26276843, 8031136, 21147141, 26876023, 28005066, 25217510

Summary (from the reference record of this pathway):
Until recently the biosynthesis of cholesterol in plants was poorly understood and only a few enzymes involved in this pathway had been characterized [PMID 25217510]. On the other hand, this pathway has been elucidated in much more detail in animals (see for instance superpathway of cholesterol biosynthesis) [PMID 21902244]. Cholesterol has been found in plants at much lower concentrations than in animals, i.e. 1-2% of the total sterols but can accumulate to significant higher levels in Solanaceae. The more prominent sterols in plants, which have been investigated in more detail are the phytosterols (C24-alkylsterols), (see phytosterol biosynthesis (plants)). The observation that cholesterol level and steroidal glycoalkaloid biosynthesis in potato appeared to be connected confirmed previous results and laid the foundation to studies that implicated the involvement of cholesterol in the biosynthesis of steroidal glycoalkaloids [PMID 23473422]. Because of their adverse effects in human diet steroidal glycoalkaloids are considered a health threat [PMID 17090106], a fact which in view of the advantageous pharmaceutical properties of steroidal glycoalkaloids resulted in considerable efforts to elucidate the underlying pathways of cholesterol, α-tomatine in tomato (see solasodine and soladulcidine biosynthesis, α-tomatine biosynthesis) [PMID 22180624, 23788733] and α-chaconine and α-solanine in potato (see α-solanine/α-chaconine biosynthesis) [PMID 16298403, 17157337]. Furthermore, cholesterol is an important component of membranes and protective surface layers and gives rise to phytoecdysteroids [PMID 11393511, 25556315]. The finding that cholesterol is usually present in plants in only diminutive amounts but rises to significant higher levels in members of the Solaneceae family suggests that the biosynthesis of cholesterol in those species might be distinct from that of other plants. For instance, in Nicotiana benthamiana the level of cholesterol reaches up to 12% of the total sterols in this plant [PMID 26671544]. The cholesterol biosynthetic pathway is the gateway to various steroids and vitamins, e.g. vitamin D3 (see vitamin D3 biosynthesis) [PMID 23717318]. Metabolic intermediates such as cycloartenol and desmosterol are branching points that either give way to plant C-24 alkylsterols (see phytosterol biosynthesis (plants)) or cholesterol. That depends on the activity of basically two enzymes competing for those substrates, i.e. the sterol C-24 methyltransferase 1 which steers the flux of carbon towards C-24 alkylsterols and in doing so lowers cholesterol biosynthesis [PMID 10852933, 12226510, 12692338] and the sterol side chain reductase (SSR2) which has been shown to form respective precursor and cholesterol by reducing the side chain of cycloartenol and desmosterol [PMID 25217510]. Using the human 24-dehydrocholesterol reductase (DHCR24) [PMID 11519011] as probe and performing an blast against the potato unigene database [PMID 11125077] and the tomato database [PMID 20935049] resulted in the identification of cDNA's (SSR2s) which encoded sterol side chain reductases in potato and tomato able to carry out the reduction of cycloartenol to form cycloartanol and desmosterol to yield cholesterol, respectively [PMID 25217510]. The SSR2 cDNA of tomato was then used in a similar fashion to identify the entire set of cholesterogenesis genes in Solanum lycopersicum and Nicotiana benthamiana, and translating this information into the reaction sequence required for the biosynthesis of cholesterol in plants [PMID 28005066, 26876023]. It was found that the catalyzing proteins of this pathway often are promiscuous and are active in related pathways such as phytosterol biosynthesis (plants) as well. This is in accordance with the evolutionary 'patchwork' hypothesis, proposing that ancestral enzymes with low substrate specificity develop narrower specificities through duplication and diversification over time, which eventually result in the genesis of new pathways with enzymes of new catalytic properties [PMID 4207200, 26276843]. This is exemplified by the C4-demethylation complex formed by sterol methyl oxidases (SMO's), 3β-hydroxysteroid dehydrogenase/C4-decarboxylase (3βHSD), and 3-oxosteroid reductase (SDR) [PMID 8031136, 21902244, 21147141]. In the cholesterol biosynthesis (plants) the tomato and Nicotiana benthamiana SMO3 and 4 encoded proteins have been found to be specific for this pathway, whereas the SMO1 and 2 encoded proteins are catalyzing reactions in the phytosterol biosynthesis (plants). Since both groups of SMO's are in a multi-enzyme complex with the promiscuous 3βHSD and SDR encoded proteins, the specificity of the SMO's determines in what pathway, cholesterol biosynthesis (plants) or phytosterol biosynthesis (plants), those enzyme complexes operate [PMID 28005066, 26876023].
